L-phenylalanine biosynthesis in Alistipes communis

Class: Amino-acid biosynthesis. Proteins placed by automatic annotation (unreviewed entries).

Sub-pathway: phenylpyruvate from prephenate
Step 1 of 1: prephenate dehydratase (EC 4.2.1.51). Genes: A5CBH24_08890 (A0A4Y1WTV1)
  prephenate + H(+) = 3-phenylpyruvate + CO2 + H2O [RHEA:21648]
